Organism: Elaeophora elaphi. Proteins placed by automatic annotation (unreviewed entries).

Sub-pathway: glutathione from L-cysteine and L-glutamate
Step 1 of 2: glutamate--cysteine ligase (EC 6.3.2.2). Genes: A0A0R3S2E0
  L-cysteine + L-glutamate + ATP = gamma-L-glutamyl-L-cysteine + ADP + phosphate + H(+) [RHEA:13285]
Step 2 of 2: glutathione synthase (EC 6.3.2.3). Genes: A0A0R3RXZ5
  gamma-L-glutamyl-L-cysteine + glycine + ATP = glutathione + ADP + phosphate + H(+) [RHEA:13557]

Not placed at a step:
Other members. Genes: A0A0R3RU05

Pathway: glutathione biosynthesis (sulfur metabolism) in Elaeophora elaphi.
